A KEGG organism pathway
Organism: Styela clava (leathery sea squirt) (Eukaryotes > Animals > other Chordates > Tunicates)
Genes are placed on KEGG's reference pathway by orthology. The organism may not use every step.

Reactions
* Succinate + Quinone => Fumarate + Hydroquinone. Quinone + Succinate <=> Hydroquinone + Fumarate (R02164, EC 1.3.5.1). Catalysed by succinate dehydrogenase (ubiquinone) flavoprotein subunit: 120329465; succinate dehydrogenase (ubiquinone) iron-sulfur subunit: 120340698; succinate dehydrogenase (ubiquinone) cytochrome b560 subunit: 120348126; succinate dehydrogenase (ubiquinone) membrane anchor subunit: 120326963.
* Ubiquinone + NADH + H+ => Ubiquinol + NAD+. Ubiquinone + NADH + H+ + 4 H+ <=> Ubiquinol + NAD+ + 4 H+ (R11945, EC 7.1.1.2). Catalysed by NADH-ubiquinone oxidoreductase chain 1: ND1 (36165640); NADH-ubiquinone oxidoreductase chain 2: ND2 (36165638); NADH-ubiquinone oxidoreductase chain 4: ND4 (36165653); NADH-ubiquinone oxidoreductase chain 4L: ND4L (36165628); NADH-ubiquinone oxidoreductase chain 5: ND5 (36165648); NADH dehydrogenase (ubiquinone) Fe-S protein 1: 120346788; NADH dehydrogenase (ubiquinone) Fe-S protein 2: 120326206; NADH dehydrogenase (ubiquinone) Fe-S protein 3: 120344220; NADH dehydrogenase (ubiquinone) Fe-S protein 8: 120329606; NADH dehydrogenase (ubiquinone) flavoprotein 1: 120343560; NADH dehydrogenase (ubiquinone) flavoprotein 2: 120336735.
* Ubiquinone + Succinate <=> Ubiquinol + Fumarate (R13223, EC 1.3.5.1). Catalysed by succinate dehydrogenase (ubiquinone) flavoprotein subunit: 120329465; succinate dehydrogenase (ubiquinone) iron-sulfur subunit: 120340698.

Other genes on the map
* 120346025: NADH dehydrogenase [ubiquinone] iron-sulfur protein 4, mitochondrial-like [K03937]
* 120329701: NADH dehydrogenase [ubiquinone] iron-sulfur protein 6, mitochondrial-like [K03939]
* 120340203: uncharacterized protein LOC120340203 [K03939]
* 120348366: NADH dehydrogenase [ubiquinone] 1 alpha subcomplex subunit 5-like [K03949]
* 120335545: NADH dehydrogenase [ubiquinone] 1 alpha subcomplex subunit 6-like [K03950]
* 120348649: NADH dehydrogenase [ubiquinone] 1 alpha subcomplex subunit 7-like isoform X1 [K03951]
* 120345397: NADH dehydrogenase [ubiquinone] 1 alpha subcomplex subunit 8-like [K03952]
* 120340539: NADH dehydrogenase [ubiquinone] 1 alpha subcomplex subunit 9, mitochondrial-like [K03953]
* 120326015: NADH dehydrogenase [ubiquinone] 1 alpha subcomplex subunit 10, mitochondrial-like [K03954]
* 120326548: acyl carrier protein, mitochondrial-like [K03955]
* 120330851: acyl carrier protein 1, mitochondrial-like [K03955]
* 120330888: acyl carrier protein 1, mitochondrial-like [K03955]
* 120339232: NADH dehydrogenase [ubiquinone] 1 alpha subcomplex subunit 12-like [K11352]
* 120333307: NADH dehydrogenase [ubiquinone] 1 alpha subcomplex subunit 13-like [K11353]
* 120326964: uncharacterized protein LOC120326964 [K03958]
* 120330249: NADH dehydrogenase [ubiquinone] 1 beta subcomplex subunit 3-like [K03959]
* 120327921: NADH dehydrogenase [ubiquinone] 1 beta subcomplex subunit 5, mitochondrial-like [K03961]
* 120329099: NADH dehydrogenase [ubiquinone] 1 beta subcomplex subunit 5, mitochondrial-like [K03961]
* 120334928: NADH dehydrogenase [ubiquinone] 1 beta subcomplex subunit 6-like [K03962]
* 120335205: NADH dehydrogenase [ubiquinone] 1 beta subcomplex subunit 7-like [K03963]
* 120330116: NADH dehydrogenase [ubiquinone] 1 beta subcomplex subunit 8, mitochondrial-like [K03964]
* 120340840: NADH dehydrogenase [ubiquinone] 1 beta subcomplex subunit 8, mitochondrial-like [K03964]
* 120332497: NADH dehydrogenase [ubiquinone] 1 beta subcomplex subunit 9-like [K03965]
* 120340945: NADH dehydrogenase [ubiquinone] 1 beta subcomplex subunit 10-like [K03966]
* 120331166: uncharacterized protein LOC120331166 [K03968]
* 120340918: uncharacterized protein LOC120340918 [K03968]
* 120346442: LOW QUALITY PROTEIN: probable NADH dehydrogenase [K03885; EC 1.6.5.9]
* 120336444: cytochrome b-c1 complex subunit Rieske, mitochondrial-like [K00411; EC 7.1.1.8]
* CYTB (36165644): cytochrome b [K00412]
* 120340121: cytochrome c1, heme protein, mitochondrial-like [K00413]
* 120328825: cytochrome b-c1 complex subunit 2, mitochondrial-like [K00415]
* 120346103: cytochrome b-c1 complex subunit 6, mitochondrial-like [K00416]
* 120337514: cytochrome b-c1 complex subunit 7-like [K00417]
* 120342797: protoheme IX farnesyltransferase, mitochondrial-like [K02257; EC 2.5.1.141]
* COX3 (36165658): cytochrome c oxidase subunit III [K02262]
* COX1 (36165647): cytochrome c oxidase subunit I [K02256; EC 7.1.1.9]
* COX2 (36165621): cytochrome c oxidase subunit II [K02261]
* 120335674: cytochrome c oxidase subunit 4 isoform 1, mitochondrial-like [K02263]
* 120332589: cytochrome c oxidase subunit 5A, mitochondrial-like [K02264]
* 120333988: cytochrome c oxidase subunit 5B, mitochondrial-like [K02265]
* 120346059: uncharacterized protein LOC120346059 [K02265]
* 120342336: cytochrome c oxidase subunit 6A1, mitochondrial-like [K02266]
* 120342457: cytochrome c oxidase subunit 6A1, mitochondrial-like [K02266]
* 120340090: cytochrome c oxidase assembly protein COX11, mitochondrial-like [K02258]
* 120339617: cytochrome c oxidase assembly protein COX15 homolog [K02259; EC 1.17.99.9]
* 120332635: cytochrome c-like [K08738]
* 120326138: ATP synthase subunit alpha, mitochondrial-like [K02132]
* 120339060: ATP synthase subunit beta, mitochondrial-like [K02133; EC 7.1.2.2]
* 120328858: ATP synthase subunit gamma, mitochondrial-like [K02136]
* 120333222: ATP synthase subunit delta, mitochondrial-like [K02134]
* 120343510: protein stunted-like [K02135]
* 120338830: ATP synthase subunit O, mitochondrial-like [K02137]
* ATP6 (36165649): ATP synthase F0 subunit 6 [K02126]
* 120336079: ATP synthase subunit b, mitochondrial-like [K02127]
* 120343249: ATP synthase F(0) complex subunit C2, mitochondrial-like [K02128]
* 120330937: ATP synthase subunit d, mitochondrial-like [K02138]
* 120331511: ATP synthase subunit g, mitochondrial-like [K02140]
* 120331512: ATP synthase subunit g, mitochondrial-like [K02140]
* 120327134: V-type proton ATPase catalytic subunit A-like [K02145; EC 7.1.2.2]
* 120334827: V-type proton ATPase subunit B [K02147]
* 120330986: V-type proton ATPase subunit C 2-like [K02148]
* 120330898: V-type proton ATPase subunit D-like [K02149]
* 120336500: V-type proton ATPase subunit D-like [K02149]
* 120336440: V-type proton ATPase subunit E-like [K02150]
* 120327754: V-type proton ATPase subunit F-like [K02151]
* 120344792: probable V-type proton ATPase subunit G [K02152]
* 120336867: V-type proton ATPase subunit H-like isoform X1 [K02144]
* 120325945: V-type proton ATPase 116 kDa subunit a1-like isoform X1 [K02154]
* 120326116: V-type proton ATPase 116 kDa subunit a1-like [K02154]
* 120341276: V-type proton ATPase 16 kDa proteolipid subunit-like [K02155]
* 120337337: V-type proton ATPase 21 kDa proteolipid subunit-like [K03661]
* 120335851: V-type proton ATPase subunit d-like [K02146]
* 120343062: V-type proton ATPase subunit S1-like [K03662]
* 120327498: inorganic pyrophosphatase-like [K01507; EC 3.6.1.1]
* 120327499: inorganic pyrophosphatase-like [K01507; EC 3.6.1.1]

The pathway described above: Oxidative phosphorylation - Styela clava (leathery sea squirt)
KEGG pathway sclv00190
Class: Metabolism > Energy metabolism

Modules complete in this genome
* Succinate dehydrogenase (ubiquinone) (M00148)
* Cytochrome bc1 complex respiratory unit (M00151)
